Trehalose biosynthesis in Microbacterium kyungheense

Class: Glycan biosynthesis. Proteins placed by automatic annotation (unreviewed entries).

Member: trehalose-phosphatase (EC 3.1.3.12). Genes: FB391_1987 (A0A543F2A7)
  alpha,alpha-trehalose 6-phosphate + H2O = alpha,alpha-trehalose + phosphate [RHEA:23420]
